A KEGG organism pathway
Organism: Sphingomonas bisphenolicum (Prokaryotes > Bacteria > Alphaproteobacteria > Sphingomonas)
Projected from a reference pathway through KEGG orthologs, so not all of it need apply to this organism.

Genes:
  SBA_ch1_23550: hypothetical protein [K03666]
  SBA_ch1_17470: anthranilate synthase component I [K01657; EC 4.1.3.27]
  trpG (SBA_ch1_23180): aminodeoxychorismate/anthranilate synthase component II [K01658; EC 4.1.3.27]
  SBA_ch1_12650: phospho-2-dehydro-3-deoxyheptonate aldolase [K01626; EC 2.5.1.54]
  SBA_pBAR3_1320: phenazine antibiotic biosynthesis-like protein [K06998; EC 5.3.3.17]
  SBA_ch1_24290: DNA-binding response regulator [K07667]
  SBA_pBAR1_020: conjugal transfer protein TrbB [K20527; EC 7.4.2.8]
  SBA_pBAR1_030: conjugal transfer protein TrbC [K20528]
  SBA_pBAR1_040: conjugal transfer protein TrbD [K20529]
  trbE (SBA_pBAR1_050): conjugal transfer protein TrbE [K20530; EC 7.4.2.8]
  SBA_pBAR1_100: conjugal transfer protein TrbJ [K20266]
  SBA_pBAR1_120: P-type conjugative transfer protein TrbL [K07344]
  trbF (SBA_pBAR1_060): putative conjugal transfer protein TrbF [K20531]
  trbG (SBA_pBAR1_070): putative conjugal transfer protein TrbG [K20532]
  SBA_pBAR1_080: hypothetical protein [K20267]
  trbI (SBA_pBAR1_090): conjugal transfer protein TrbI [K20533]
  SBA_ch1_17850: enoyl-CoA hydratase [K13816]
  SBA_ch1_07610: AMP-dependent synthetase [K01897; EC 6.2.1.3]
  SBA_ch1_20670: dicarboxylate--CoA ligase PimA [K01897; EC 6.2.1.3]
  lcfB (SBA_ch1_21500): long-chain-fatty-acid--CoA ligase [K01897; EC 6.2.1.3]
  SBA_ch1_18460: Fur family transcriptional regulator [K09823]
  ribA (SBA_ch1_05780): GTP cyclohydrolase-2 [K01497; EC 3.5.4.25]
  SBA_ch1_07390: riboflavin biosynthesis protein RibD [K11752; EC 3.5.4.26, 1.1.1.193]
  SBA_ch1_00250: multidrug resistance protein [K18139]
  oprM (SBA_ch1_26030): multidrug transporter [K18139]
  ibeB (SBA_ch2_2130): multidrug transporter [K18139]
  SBA_ch2_3370: RND transporter [K18139]
  SBA_ch1_19010: ABC transporter substrate-binding protein [K02035]
  SBA_ch1_36590: hypothetical protein [K02035]
  SBA_ch2_6930: ABC transporter substrate-binding protein [K02035]
  SBA_ch2_6940: hypothetical protein [K02033]
  SBA_ch2_6950: hypothetical protein [K02033]
  SBA_ch2_6960: DNA-directed RNA polymerase subunit alpha [K02034]
  SBA_ch2_6970: peptide ABC transporter ATP-binding protein [K02031, K02032]
  yidC (SBA_ch1_02740): membrane protein insertase YidC [K03217]
  SBA_ch1_34490: hypothetical protein [K03073]
  SBA_ch1_17500: hypothetical protein [K03075]
  secY (SBA_ch1_10680): protein translocase subunit SecY [K03076]
  YajC (SBA_ch1_09880): preprotein translocase subunit YajC [K03210]
  secA (SBA_ch1_24360): protein translocase subunit SecA [K03070; EC 7.4.2.8]
  ftsY (SBA_ch1_14570): signal recognition particle receptor FtsY [K03110]
  secB (SBA_ch1_12970): protein-export protein SecB [K03071]
  SBA_ch1_14630: hypothetical protein [K03106; EC 3.6.5.4]

Compounds on the reference map, across all species:
Oxygen; Orthophosphate; Sulfate; Succinate semialdehyde; 4-Aminobutanoate; L-Noradrenaline; L-Adrenaline; L-Fucose; N-Butyryl-L-homoserine lactone; N-(3-Oxooctanoyl)homoserine lactone; N-Heptanoylhomoserine lactone; N-(3-Hydroxy-7-cis-tetradecenoyl)homoserine lactone; 2-Heptyl-3-hydroxy-quinolone; AI-2; 3',5'-Cyclic diGMP; CAI-1; N-Acyl-L-homoserine lactone; cis-11-Methyl-2-dodecenoic acid; 2-Heptyl-4(1H)-quinolone; N-(4-Coumaroyl)-L-homoserine lactone; (4S)-4-Hydroxy-5-phosphooxypentane-2,3-dione; N-(3-Hydroxybutanoyl)-L-homoserine lactone; N-Hexanoyl-L-homoserine lactone; N-(3-Oxohexanoyl)-L-homoserine lactone; N-Octanoyl-L-homoserine lactone; N-3-Hydroxyoctanoyl-L-homoserine lactone; N-3-Oxo-dodecanoyl-L-homoserine lactone; cis-2-Dodecenoic acid; AIP-1; CSP; CSP; Blp; SHP2; SHP3; cCF10; iCF10; cAD1; iAD1; ComX pheromone; PhrA pentapeptide; PhrC pentapeptide; PhrE pentapeptide; PhrF pentapeptide; PhrG pentapeptide; PhrH pentapeptide; PhrK pentapeptide; NprX peptide; PapR peptide; AIP-2; AIP-3; AIP-4; AgrD peptide; AgrD1 peptide; GBAP; R-THMF

This pathway is Quorum sensing - Sphingomonas bisphenolicum.
KEGG pathway sbin02024
Class: Cellular Processes > Cellular community - prokaryotes

Quorum sensing (QS) is a regulatory system that allows bacteria to share information about cell density and adjust gene expression accordingly. All QS bacteria produce and release chemical signal molecules called autoinducers (AIs) that increase in concentration as a function of cell density. The most commonly studied AIs belong to one of the following three categories: acylated homoserine lactones, also referred to as AI-1, used by Gram-negative bacteria; peptide signals, used by Gram-positive bacteria; and AI-2, used by both Gram-negative and Gram-positive bacteria. QS can be divided into at least 4 steps: production of AIs by the bacterial cell; release of AIs, either actively or passively, into the surrounding environment; recognition of AIs by specific receptors; and leading to changes in gene regulation once they exceed a threshold concentration. The processes controlled by QS include virulence, competence, conjugation, antibiotic production, motility, sporulation, and biofilm formation.

Related pathways:
  Phenazine biosynthesis; Flagellar assembly
